Pathway: Aminoacyl-tRNA biosynthesis - Streptococcus salivarius CCHSS3
KEGG pathway ssr00970
Organism: Streptococcus salivarius CCHSS3 (Prokaryotes > Bacteria > Bacilli > Streptococcus)
Genes are placed on KEGG's reference pathway by orthology. The organism may not use every step.
Class: Genetic Information Processing > Translation

[Reactions]
L-Tyrosine => L-Tyrosyl-tRNA(Tyr). ATP + L-Tyrosine + tRNA(Tyr) <=> AMP + Diphosphate + L-Tyrosyl-tRNA(Tyr) (R02918, EC 6.1.1.1). Catalysed by tyrosyl-tRNA synthetase: tyrS1 (SALIVB_2007).
L-Alanine => L-Alanyl-tRNA. ATP + L-Alanine + tRNA(Ala) <=> AMP + Diphosphate + L-Alanyl-tRNA (R03038, EC 6.1.1.7). Catalysed by alanyl-tRNA synthetase: alaS (SALIVB_0459).
L-Arginine => L-Arginyl-tRNA(Arg). ATP + L-Arginine + tRNA(Arg) <=> AMP + Diphosphate + L-Arginyl-tRNA(Arg) (R03646, EC 6.1.1.19). Catalysed by arginyl-tRNA synthetase: argS (SALIVB_0066).
L-Asparagine => L-Asparaginyl-tRNA(Asn). ATP + L-Asparagine + tRNA(Asn) <=> AMP + Diphosphate + L-Asparaginyl-tRNA(Asn) (R03648, EC 6.1.1.22). Catalysed by asparaginyl-tRNA synthetase: asnS (SALIVB_0877).
L-Asparaginyl-tRNA(Asn) => L-Aspartyl-tRNA(Asn). L-Asparaginyl-tRNA(Asn) + L-Glutamate + Orthophosphate + ADP <=> L-Aspartyl-tRNA(Asn) + L-Glutamine + ATP + H2O (R04212, EC 6.3.5.6). Catalysed by aspartyl-tRNA(Asn)/glutamyl-tRNA(Gln) amidotransferase subunit A: gatA (SALIVB_1744); aspartyl-tRNA(Asn)/glutamyl-tRNA(Gln) amidotransferase subunit B: gatB (SALIVB_1743); aspartyl-tRNA(Asn)/glutamyl-tRNA(Gln) amidotransferase subunit C: gatC (SALIVB_1745).
L-Cysteine => L-Cysteinyl-tRNA(Cys). ATP + L-Cysteine + tRNA(Cys) <=> AMP + Diphosphate + L-Cysteinyl-tRNA(Cys) (R03650, EC 6.1.1.16). Catalysed by cysteinyl-tRNA synthetase: cysS (SALIVB_0117).
L-Glutamate => L-Glutamyl-tRNA(Gln). ATP + L-Glutamate + tRNA(Gln) <=> AMP + Diphosphate + L-Glutamyl-tRNA(Gln) (R03651, EC 6.1.1.24). Catalysed by nondiscriminating glutamyl-tRNA synthetase: gltX (SALIVB_1955).
Glutaminyl-tRNA => L-Glutamyl-tRNA(Gln). Glutaminyl-tRNA + L-Glutamate + Orthophosphate + ADP <=> L-Glutamyl-tRNA(Gln) + L-Glutamine + ATP + H2O (R03905, EC 6.3.5.7). Catalysed by aspartyl-tRNA(Asn)/glutamyl-tRNA(Gln) amidotransferase subunit A: gatA; aspartyl-tRNA(Asn)/glutamyl-tRNA(Gln) amidotransferase subunit B: gatB; aspartyl-tRNA(Asn)/glutamyl-tRNA(Gln) amidotransferase subunit C: gatC.
Glycine => Glycyl-tRNA(Gly). ATP + Glycine + tRNA(Gly) <=> AMP + Diphosphate + Glycyl-tRNA(Gly) (R03654, EC 6.1.1.14). Catalysed by glycyl-tRNA synthetase alpha chain: glyQ (SALIVB_1583); glycyl-tRNA synthetase beta chain: glyS (SALIVB_1582).
L-Histidine => L-Histidyl-tRNA(His). ATP + L-Histidine + tRNA(His) <=> AMP + Diphosphate + L-Histidyl-tRNA(His) (R03655, EC 6.1.1.21). Catalysed by histidyl-tRNA synthetase: hisS (SALIVB_2092).
L-Isoleucine => L-Isoleucyl-tRNA(Ile). ATP + L-Isoleucine + tRNA(Ile) <=> AMP + Diphosphate + L-Isoleucyl-tRNA(Ile) (R03656, EC 6.1.1.5). Catalysed by isoleucyl-tRNA synthetase: ileS (SALIVB_1292).
L-Leucine => L-Leucyl-tRNA. ATP + L-Leucine + tRNA(Leu) <=> AMP + Diphosphate + L-Leucyl-tRNA (R03657, EC 6.1.1.4). Catalysed by leucyl-tRNA synthetase: leuS (SALIVB_0236).
L-Lysine => L-Lysyl-tRNA. ATP + L-Lysine + tRNA(Lys) <=> AMP + Diphosphate + L-Lysyl-tRNA (R03658, EC 6.1.1.6). Catalysed by lysyl-tRNA synthetase, class II: lysS (SALIVB_1349).
L-Methionine => L-Methionyl-tRNA. ATP + L-Methionine + tRNA(Met) <=> AMP + Diphosphate + L-Methionyl-tRNA (R03659, EC 6.1.1.10). Catalysed by methionyl-tRNA synthetase: metG (SALIVB_0443).
L-Methionyl-tRNA + 10-Formyltetrahydrofolate <=> Tetrahydrofolate + N-Formylmethionyl-tRNA (R03940, EC 2.1.2.9). Catalysed by methionyl-tRNA formyltransferase: fmt (SALIVB_0581).
L-Phenylalanine => L-Phenylalanyl-tRNA(Phe). ATP + L-Phenylalanine + tRNA(Phe) <=> AMP + Diphosphate + L-Phenylalanyl-tRNA(Phe) (R03660, EC 6.1.1.20). Catalysed by phenylalanyl-tRNA synthetase alpha chain: pheS (SALIVB_0812); phenylalanyl-tRNA synthetase beta chain: pheT (SALIVB_0814).
L-Proline => L-Prolyl-tRNA(Pro). ATP + L-Proline + tRNA(Pro) <=> AMP + Diphosphate + L-Prolyl-tRNA(Pro) (R03661, EC 6.1.1.15). Catalysed by prolyl-tRNA synthetase: proS (SALIVB_0219).
L-Serine => L-Seryl-tRNA(Ser). ATP + L-Serine + tRNA(Ser) <=> AMP + Diphosphate + L-Seryl-tRNA(Ser) (R03662, EC 6.1.1.11). Catalysed by seryl-tRNA synthetase: serS (SALIVB_0324).
L-Threonine => L-Threonyl-tRNA(Thr). ATP + L-Threonine + tRNA(Thr) <=> AMP + Diphosphate + L-Threonyl-tRNA(Thr) (R03663, EC 6.1.1.3). Catalysed by threonyl-tRNA synthetase: thrS (SALIVB_1517).
L-Tryptophan => L-Tryptophanyl-tRNA(Trp). ATP + L-Tryptophan + tRNA(Trp) <=> AMP + Diphosphate + L-Tryptophanyl-tRNA(Trp) (R03664, EC 6.1.1.2). Catalysed by tryptophanyl-tRNA synthetase: trpS (SALIVB_2145).
L-Valine => L-Valyl-tRNA(Val). ATP + L-Valine + tRNA(Val) <=> AMP + Diphosphate + L-Valyl-tRNA(Val) (R03665, EC 6.1.1.9). Catalysed by valyl-tRNA synthetase: valS (SALIVB_0499).
L-Aspartate => L-Aspartyl-tRNA(Asp). tRNA(Asp) + L-Aspartate + ATP <=> L-Aspartyl-tRNA(Asp) + Diphosphate + AMP (R05577, EC 6.1.1.12). Catalysed by aspartyl-tRNA synthetase: SALIVB_2090.
L-Glutamate => L-Glutamyl-tRNA(Glu). tRNA(Glu) + L-Glutamate + ATP <=> L-Glutamyl-tRNA(Glu) + Diphosphate + AMP (R05578, EC 6.1.1.24). Catalysed by nondiscriminating glutamyl-tRNA synthetase: gltX.
L-Serine => L-Seryl-tRNA(Sec). ATP + L-Serine + tRNA(Sec) <=> AMP + Diphosphate + L-Seryl-tRNA(Sec) (R08218, EC 6.1.1.11). Catalysed by seryl-tRNA synthetase: serS.

[Other genes on the map]
SALIVB_0014: tRNA-Ala [K14218]
SALIVB_0155: tRNA-Ala [K14218]
SALIVB_0080: tRNA-Ala [K14218]
SALIVB_1937: tRNA-Ala [K14218]
SALIVB_0165: tRNA-Ala [K14218]
SALIVB_0368: tRNA-Ala [K14218]
SALIVB_0022: tRNA-Arg [K14219]
SALIVB_0163: tRNA-Arg [K14219]
SALIVB_1175: tRNA-Arg [K14219]
SALIVB_1475: tRNA-Arg [K14219]
SALIVB_2152: tRNA-Arg [K14219]
SALIVB_0166: tRNA-Asn [K14220]
SALIVB_2150: tRNA-Asn [K14220]
SALIVB_1936: tRNA-Asn [K14220]
SALIVB_0016: tRNA-Asp [K14221]
SALIVB_0370: tRNA-Asp [K14221]
SALIVB_0157: tRNA-Asp [K14221]
SALIVB_0099: tRNA-Cys [K14222]
SALIVB_0091: tRNA-Gln [K14223]
SALIVB_0589: tRNA-Gln [K14223]
SALIVB_1491: tRNA-Gln [K14223]
SALIVB_0084: tRNA-Glu [K14224]
SALIVB_0374: tRNA-Glu [K14224]
SALIVB_2151: tRNA-Glu [K14224]
SALIVB_0590: tRNA-Glu [K14224]
SALIVB_0020: tRNA-Gly [K14225]
SALIVB_0161: tRNA-Gly [K14225]
SALIVB_0029: tRNA-Gly [K14225]
SALIVB_0082: tRNA-Gly [K14225]
SALIVB_0090: tRNA-His [K14226]
SALIVB_0030: tRNA-Ile [K14227]
SALIVB_0083: tRNA-Ile [K14227]
SALIVB_0018: tRNA-Leu [K14228]
SALIVB_0159: tRNA-Leu [K14228]
SALIVB_0372: tRNA-Leu [K14228]
SALIVB_0021: tRNA-Leu [K14228]
SALIVB_0162: tRNA-Leu [K14228]
SALIVB_0092: tRNA-Leu [K14228]
SALIVB_1927: tRNA-Leu [K14228]
SALIVB_2032: tRNA-Leu [K14228]
SALIVB_0017: tRNA-Lys [K14229]
SALIVB_0371: tRNA-Lys [K14229]
SALIVB_0158: tRNA-Lys [K14229]
SALIVB_2077: tRNA-Lys [K14229]
SALIVB_0024: tRNA-Met [K14230]
SALIVB_0025: tRNA-Met [K14230]
SALIVB_0027: tRNA-Met [K14230]
SALIVB_0086: tRNA-Met [K14230]
SALIVB_0028: tRNA-Phe [K14231]
SALIVB_0087: tRNA-Phe [K14231]
SALIVB_0023: tRNA-Pro [K14232]
SALIVB_0164: tRNA-Pro [K14232]
SALIVB_0026: tRNA-Ser [K14233]
SALIVB_0085: tRNA-Ser [K14233]
SALIVB_0031: tRNA-Ser [K14233]
SALIVB_1712: tRNA-Ser [K14233]
SALIVB_0019: tRNA-Thr [K14234]
SALIVB_0373: tRNA-Thr [K14234]
SALIVB_0160: tRNA-Thr [K14234]
SALIVB_1599: tRNA-Thr [K14234]
SALIVB_1614: tRNA-Thr [K14234]
SALIVB_0089: tRNA-Trp [K14235]
SALIVB_0088: tRNA-Tyr [K14236]
SALIVB_1492: tRNA-Tyr [K14236]
SALIVB_0015: tRNA-Val [K14237]
SALIVB_0369: tRNA-Val [K14237]
SALIVB_0156: tRNA-Val [K14237]
SALIVB_0081: tRNA-Val [K14237]
